# Lysine degradation - Sporomusa termitida
KEGG pathway sted00310
Organism: Sporomusa termitida (Prokaryotes > Bacteria > other Bacillota > Sporomusa)
Derived from the reference map by orthology, which does not show that the pathway is active here.
Class: Metabolism > Amino acid metabolism

Reactions:
- 5-Aminopentanoate <=> 5-Oxopentanoate. 5-Aminopentanoate + 2-Oxoglutarate <=> 5-Oxopentanoate + L-Glutamate (R02274, EC 2.6.1.48). Catalysed by 4-aminobutyrate aminotransferase / (S)-3-amino-2-methylpropionate transaminase / 5-aminovalerate transaminase: davT (SPTER_01270).
- Acetoacetyl-CoA => Acetyl-CoA. 2 Acetyl-CoA <=> CoA + Acetoacetyl-CoA (R00238, EC 2.3.1.9). Catalysed by acetyl-CoA C-acetyltransferase: thlA_1 (SPTER_02650), mmgA_1 (SPTER_16040), thlA_2 (SPTER_16120), thlA_3 (SPTER_25700), SPTER_25750, thlA_4 (SPTER_28470), SPTER_32390, thlA_6 (SPTER_39620), thlA_7 (SPTER_47320), mmgA_2 (SPTER_49560).
- L-Lysine <=> D-Lysine (R00460, EC 5.1.1.10). Catalysed by amino-acid racemase: ygeA_1 (SPTER_41710).
- Enzyme N6-(dihydrolipoyl)lysine => Enzyme N6-(lipoyl)lysine. Enzyme N6-(dihydrolipoyl)lysine + NAD+ <=> Enzyme N6-(lipoyl)lysine + NADH + H+ (R07618, EC 1.8.1.4). Catalysed by dihydrolipoyl dehydrogenase: lpd (SPTER_40100).
- Cadaverine => 5-Aminopentanal. Cadaverine + 2-Oxoglutarate <=> 5-Aminopentanal + L-Glutamate (R12214, EC 2.6.1.82). Catalysed by putrescine aminotransferase: pigE (SPTER_28070).
- (S)-5-Amino-3-oxohexanoic acid => Acetoacetate + L-3-Aminobutyryl-CoA. (S)-5-Amino-3-oxohexanoic acid + Acetyl-CoA <=> L-3-Aminobutyryl-CoA + Acetoacetate (R10564, EC 2.3.1.247). Catalysed by 3-keto-5-aminohexanoate cleavage enzyme: kce_2 (SPTER_15940), kce_3 (SPTER_16000), kce_4 (SPTER_25770), kce_5 (SPTER_28480), kce_6 (SPTER_40640), kce_7 (SPTER_46160).
- Acetoacetate + Butanoyl-CoA => Acetoacetyl-CoA. Butanoyl-CoA + Acetoacetate <=> Butanoic acid + Acetoacetyl-CoA (R01365, EC 2.8.3.9). Catalysed by acetate CoA/acetoacetate CoA-transferase alpha subunit: atoD_1 (SPTER_04980), atoD_2 (SPTER_16100), atoD_3 (SPTER_25720), atoD_4 (SPTER_28450), atoD_5 (SPTER_39590); acetate CoA/acetoacetate CoA-transferase beta subunit: atoA_1 (SPTER_04990), atoA_2 (SPTER_16110), atoA_3 (SPTER_25710), atoA_4 (SPTER_28440), atoA_5 (SPTER_39600).
- D-Lysine <=> 6-Amino-2-oxohexanoate. D-Lysine + 2-Oxo acid <=> 6-Amino-2-oxohexanoate + D-Amino acid (R02851, EC 2.6.1.21). Catalysed by D-alanine transaminase: dat (SPTER_23670).
